# Pyrimidine metabolism - Zhouia spongiae
KEGG pathway zsp00240
Organism: Zhouia spongiae (Prokaryotes > Bacteria > Bacteroidota > Zhouia)
The steps and any description are KEGG's general ones. This genome's genes are matched to them by orthology.
Class: Metabolism > Nucleotide metabolism

## Pyrimidine ribonucleotide biosynthesis, UMP => UDP/UTP,CDP/CTP (module M00052, complete in this genome)
(1) UMP <=> UDP. ATP + UMP <=> ADP + UDP (R00158, EC 2.7.4.22). Catalysed by uridylate kinase: pyrH (MQE36_02855).
(2) UDP <=> UTP. ATP + UDP <=> ADP + UTP (R00156, EC 2.7.4.6). Catalysed by nucleoside-diphosphate kinase: MQE36_10695.
(3) UTP => CTP. ATP + UTP + Ammonia <=> ADP + Orthophosphate + CTP (R00571, EC 6.3.4.2). Catalysed by CTP synthase: MQE36_00510. Alternatively: ATP + UTP + L-Glutamine + H2O <=> ADP + Orthophosphate + CTP + L-Glutamate (R00573, EC 6.3.4.2). Catalysed by CTP synthase: MQE36_00510.
(4) CTP <=> CDP. ATP + CDP <=> ADP + CTP (R00570, EC 2.7.4.6). Catalysed by nucleoside-diphosphate kinase: MQE36_10695.

## Deoxyribonucleotide biosynthesis, ADP/GDP/CDP/UDP => dATP/dGTP/dCTP/dUTP (module M00053, complete in this genome)
(1) ADP => dADP. dADP + Thioredoxin disulfide + H2O <=> Thioredoxin + ADP (R02017, EC 1.17.4.1). Catalysed by ribonucleoside-diphosphate reductase alpha chain: MQE36_04315, MQE36_09675; ribonucleoside-diphosphate reductase beta chain: MQE36_04320.
(2) dADP => dATP. ATP + dADP <=> ADP + dATP (R01137, EC 2.7.4.6). Catalysed by nucleoside-diphosphate kinase: MQE36_10695.
(3) New starting compound: GDP => dGDP. dGDP + Thioredoxin disulfide + H2O <=> GDP + Thioredoxin (R02019, EC 1.17.4.1). Catalysed by ribonucleoside-diphosphate reductase alpha chain: MQE36_04315, MQE36_09675; ribonucleoside-diphosphate reductase beta chain: MQE36_04320.
(4) dGDP => dGTP. ATP + dGDP <=> ADP + dGTP (R01857, EC 2.7.4.6). Catalysed by nucleoside-diphosphate kinase: MQE36_10695.
(5) New starting compound: CDP => dCDP. dCDP + Thioredoxin disulfide + H2O <=> Thioredoxin + CDP (R02024, EC 1.17.4.1). Catalysed by ribonucleoside-diphosphate reductase alpha chain: MQE36_04315, MQE36_09675; ribonucleoside-diphosphate reductase beta chain: MQE36_04320.
(6) dCDP <=> dCTP. ATP + dCDP <=> ADP + dCTP (R02326, EC 2.7.4.6). Catalysed by nucleoside-diphosphate kinase: MQE36_10695.
(7) New starting compound: UDP => dUDP. dUDP + Thioredoxin disulfide + H2O <=> Thioredoxin + UDP (R02018, EC 1.17.4.1). Catalysed by ribonucleoside-diphosphate reductase alpha chain: MQE36_04315, MQE36_09675; ribonucleoside-diphosphate reductase beta chain: MQE36_04320.
(8) dUDP <=> dUTP. ATP + dUDP <=> ADP + dUTP (R02331, EC 2.7.4.6). Catalysed by nucleoside-diphosphate kinase: MQE36_10695.

## De novo pyrimidine biosynthesis, glutamine (+ PRPP) => UMP (module M00051, partly present)
(1) L-Glutamine => Carbamoyl phosphate. 2 ATP + L-Glutamine + HCO3- + H2O <=> 2 ADP + Orthophosphate + L-Glutamate + Carbamoyl phosphate (R00575, EC 6.3.5.5). Catalysed by carbamoyl-phosphate synthase large subunit: carB (MQE36_11280), MQE36_15105; carbamoyl-phosphate synthase small subunit: carA (MQE36_08850).
(2) Carbamoyl phosphate => N-Carbamoyl-L-aspartate. Carbamoyl phosphate + L-Aspartate <=> Orthophosphate + N-Carbamoyl-L-aspartate (R01397, EC 2.1.3.2). Catalysed by aspartate carbamoyltransferase catalytic subunit: MQE36_16505.
(3) N-Carbamoyl-L-aspartate <=> (S)-Dihydroorotate. (S)-Dihydroorotate + H2O <=> N-Carbamoyl-L-aspartate (R01993, EC 3.5.2.3). Catalysed by dihydroorotase: MQE36_07100, MQE36_13695.
(4) (S)-Dihydroorotate <=> Orotate. (S)-Dihydroorotate + Quinone <=> Orotate + Hydroquinone (R01868, EC 1.3.5.2). Catalysed by dihydroorotate dehydrogenase: MQE36_00595.
(5) Orotate + 5-Phospho-alpha-D-ribose 1-diphosphate <=> Orotidine 5'-phosphate. Orotidine 5'-phosphate + Diphosphate <=> Orotate + 5-Phospho-alpha-D-ribose 1-diphosphate (R01870, EC 2.4.2.10). Catalysed by orotate phosphoribosyltransferase: pyrE (MQE36_01220).
(6) Orotidine 5'-phosphate => UMP. Orotidine 5'-phosphate <=> UMP + CO2 (R00965, EC 4.1.1.23). Catalysed by orotidine-5'-phosphate decarboxylase: pyrF (MQE36_09685).

## Pyrimidine deoxyribonucleotide biosynthesis, UDP => dTTP (module M00938, partly present)
(1) UDP => dUDP. Reaction R02018 (MQE36_04315, MQE36_09675, MQE36_04320), as in step 7 of module M00053.
(2) dUDP <=> dUTP. Reaction R02331 (MQE36_10695), as in step 8 of module M00053.
(3) dUTP => dUMP. dUTP + H2O <=> dUMP + Diphosphate (R02100, EC 3.6.1.23). Catalysed by dUTP diphosphatase: dut (MQE36_04860).
(4) dUMP => dTMP. dUMP + 5,10-Methylenetetrahydrofolate <=> Dihydrofolate + dTMP (R02101, EC 2.1.1.45). Catalysed by thymidylate synthase: MQE36_02070.
(5) dTMP => dTDP. Reaction R02094. No gene is listed for this step.
(6) dTDP <=> dTTP. ATP + dTDP <=> ADP + dTTP (R02093, EC 2.7.4.6). Catalysed by nucleoside-diphosphate kinase: MQE36_10695.

## Further reactions
Uracil => UMP. UMP + Diphosphate <=> Uracil + 5-Phospho-alpha-D-ribose 1-diphosphate (R00966, EC 2.4.2.9). Catalysed by uracil phosphoribosyltransferase: upp (MQE36_04960); pyrimidine operon attenuation protein / uracil phosphoribosyltransferase: MQE36_10050, pyrR (MQE36_16510).
UMP => Uridine. UMP + H2O <=> Uridine + Orthophosphate (R00963, EC 3.1.3.5). Catalysed by 5'-nucleotidase: MQE36_14230; 5'-nucleotidase: MQE36_06210; 5'/3'-nucleotidase: surE (MQE36_07450).
Uridine => UMP. ATP + Uridine <=> ADP + UMP (R00964, EC 2.7.1.48). Catalysed by uridine kinase: udk (MQE36_00205).
Uridine => UMP. UTP + Uridine <=> UDP + UMP (R00967). Catalysed by uridine kinase: udk.
Uridine => UMP. GTP + Uridine <=> GDP + UMP (R00968, EC 2.7.1.48). Catalysed by uridine kinase: udk.
Uridine => UMP. ITP + Uridine <=> IDP + UMP (R00970). Catalysed by uridine kinase: udk.
Uridine <=> Uracil. Uridine + Orthophosphate <=> Uracil + alpha-D-Ribose 1-phosphate (R01876, EC 2.4.2.3). Catalysed by uridine phosphorylase: MQE36_13425.
Uridine => UMP. dGTP + Uridine <=> dGDP + UMP (R01880). Catalysed by uridine kinase: udk.
Uridine => UMP. dTTP + Uridine <=> dTDP + UMP (R02097). Catalysed by uridine kinase: udk.
Uridine => UMP. dCTP + Uridine <=> dCDP + UMP (R02327). Catalysed by uridine kinase: udk.
Uridine => UMP. dUTP + Uridine <=> dUDP + UMP (R02332). Catalysed by uridine kinase: udk.
dUMP => Deoxyuridine. dUMP + H2O <=> Deoxyuridine + Orthophosphate (R02102, EC 3.1.3.5). Catalysed by 5'-nucleotidase: MQE36_14230; 5'-nucleotidase: MQE36_06210; 5'/3'-nucleotidase: surE.
Deoxyuridine => dUMP. ATP + Deoxyuridine <=> ADP + dUMP (R02099, EC 2.7.1.21). Catalysed by thymidine kinase: MQE36_05955.
Deoxyuridine <=> Uracil. Deoxyuridine + Orthophosphate <=> Uracil + 2-Deoxy-D-ribose 1-phosphate (R02484, EC 2.4.2.3). Catalysed by uridine phosphorylase: MQE36_13425.
dTMP => Thymidine. dTMP + H2O <=> Thymidine + Orthophosphate (R01569, EC 3.1.3.5). Catalysed by 5'-nucleotidase: MQE36_14230; 5'-nucleotidase: MQE36_06210; 5'/3'-nucleotidase: surE.
Thymidine => dTMP. ATP + Thymidine <=> ADP + dTMP (R01567, EC 2.7.1.21). Catalysed by thymidine kinase: MQE36_05955.
dTTP => dTMP. dTTP + H2O <=> dTMP + Diphosphate (R11323, EC 3.6.1.-). Catalysed by nucleoside triphosphate pyrophosphatase: MQE36_12025.
UTP => UMP. UTP + H2O <=> UMP + Diphosphate (R00662, EC 3.6.1.-). Catalysed by nucleoside triphosphate pyrophosphatase: MQE36_12025.
CTP => CMP. CTP + H2O <=> CMP + Diphosphate (R00515, EC 3.6.1.-). Catalysed by nucleoside triphosphate pyrophosphatase: MQE36_12025.
Cytosine => Uracil. Cytosine + H2O <=> Uracil + Ammonia (R00974, EC 3.5.4.1). Catalysed by cytosine/creatinine deaminase: MQE36_00415.
Cytidine => CMP. ATP + Cytidine <=> ADP + CMP (R00513, EC 2.7.1.48). Catalysed by uridine kinase: udk.
CMP => Cytidine. CMP + H2O <=> Cytidine + Orthophosphate (R00511, EC 3.1.3.5). Catalysed by 5'-nucleotidase: MQE36_14230; 5'-nucleotidase: MQE36_06210; 5'/3'-nucleotidase: surE.
Cytidine => CMP. UTP + Cytidine <=> UDP + CMP (R00516). Catalysed by uridine kinase: udk.
CMP <=> CDP. ATP + CMP <=> ADP + CDP (R00512, EC 2.7.4.25). Catalysed by CMP/dCMP kinase: cmk (MQE36_16520).
dCMP => dUMP. dCMP + H2O <=> dUMP + Ammonia (R01663, EC 3.5.4.12). Catalysed by dCMP deaminase: MQE36_04355.
dCMP => Deoxycytidine. dCMP + H2O <=> Deoxycytidine + Orthophosphate (R01664, EC 3.1.3.5). Catalysed by 5'-nucleotidase: MQE36_14230; 5'-nucleotidase: MQE36_06210; 5'/3'-nucleotidase: surE.
Deoxycytidine => dCMP. ATP + Deoxycytidine <=> ADP + dCMP (R01666, EC 2.7.1.74). Catalysed by deoxyadenosine/deoxycytidine kinase: MQE36_02025.
dCMP <=> dCDP. ATP + dCMP <=> ADP + dCDP (R01665, EC 2.7.4.25). Catalysed by CMP/dCMP kinase: cmk.
2'-Deoxy-5-hydroxymethylcytidine-5'-diphosphate => 2'-Deoxy-5-hydroxymethylcytidine-5'-triphosphate. 2'-Deoxy-5-hydroxymethylcytidine-5'-diphosphate + ATP <=> 2'-Deoxy-5-hydroxymethylcytidine-5'-triphosphate + ADP (R00139, EC 2.7.4.6). Catalysed by nucleoside-diphosphate kinase: MQE36_10695.
Deoxycytidine => Deoxyuridine. Deoxycytidine + H2O <=> Deoxyuridine + Ammonia (R02485, EC 3.5.4.5). Catalysed by cytidine deaminase: cdd (MQE36_08150).
Cytidine => CMP. GTP + Cytidine <=> GDP + CMP (R00517, EC 2.7.1.48). Catalysed by uridine kinase: udk.
Cytidine => CMP. dATP + Cytidine <=> dADP + CMP (R01548). Catalysed by uridine kinase: udk.
Cytidine => Uridine. Cytidine + H2O <=> Uridine + Ammonia (R01878, EC 3.5.4.5). Catalysed by cytidine deaminase: cdd.
Cytidine => CMP. dGTP + Cytidine <=> dGDP + CMP (R02091). Catalysed by uridine kinase: udk.
Cytidine => CMP. dCTP + Cytidine <=> dCDP + CMP (R02371). Catalysed by uridine kinase: udk.
Cytidine => CMP. dUTP + Cytidine <=> dUDP + CMP (R02372). Catalysed by uridine kinase: udk.
5-Methylcytosine => Thymine. 5-Methylcytosine + H2O <=> Thymine + Ammonia (R01411, EC 3.5.4.1). Catalysed by cytosine/creatinine deaminase: MQE36_00415.
3'-UMP => Uridine. 3'-UMP + H2O <=> Uridine + Orthophosphate (R01877, EC 3.1.3.6). Catalysed by 5'/3'-nucleotidase: surE.
3'-CMP => Cytidine. 3'-CMP + H2O <=> Cytidine + Orthophosphate (R02370, EC 3.1.3.6). Catalysed by 5'/3'-nucleotidase: surE.

## Modules complete in this genome
Pyrimidine ribonucleotide biosynthesis, UMP => UDP/UTP,CDP/CTP (M00052)
Deoxyribonucleotide biosynthesis, ADP/GDP/CDP/UDP => dATP/dGTP/dCTP/dUTP (M00053)
